Organism: Physcomitrium patens
Source: MapMan bin assignment (PLAZA 5.0)

Genes assigned to this bin (2):
- Pp3c20_16980
- Pp3c20_17250

MapMan bin: Cell cycle organisation > DNA replication > initiation > GINS DNA replication fork maintenance complex > component PSF1
Identifier: 13.2.2.5.1
Parent bin: Cell cycle organisation > DNA replication > initiation > GINS DNA replication fork maintenance complex
